pyrimidine deoxyribonucleotide phosphorylation in Fistulifera solaris
Subsystem of 16bestgem Fistulifera solaris, a genome-scale metabolic model of Fistulifera solaris. It holds 4 reactions and 27 genes.

1. dTMP kinase
   ATP + dTMP → ADP + dTDP  (cytosol)
   Genes: FisN_10Hh023 and FisN_10Lh023

2. nucleoside-diphosphate kinase
   ATP + dTDP → ADP + dTTP  (cytosol)
   Genes: (FisN_2Lh595 and FisN_1Hh202 and FisN_1Lh202 and FisN_2Hh595) or (FisN_11Hh021 and FisN_22Hu103 and FisN_3Lu215 and FisN_11Lh021) or (FisN_38Lh022 and FisN_38Hh022) or (FisN_5Lh470 and FisN_5Hh470) or (FisN_11Hh021 and FisN_11Lh021) or (FisN_22Hu103 and FisN_3Lu215) or (FisN_1Hh202 and FisN_1Lh202) or (FisN_1Hh336 and FisN_1Lh336) or (FisN_9Hh351 and FisN_9Lh351) or (FisN_2Hh595 and FisN_2Lh595) or (FisN_6Hh065 and FisN_6Lh065) or (FisN_5Hu070) or (FisN_5Hh116 and FisN_5Lh116) or (FisN_1Hh100 and FisN_1Lh100)

3. UMP-CMP kinase
   ATP + dCMP → ADP + dCDP  (cytosol)
   Genes: (FisN_5Hu070) or (FisN_22Lh127 and FisN_22Hh127) or (FisN_5Lh470 and FisN_5Hh470) or (FisN_5Hh116 and FisN_5Lh116)

4. nucleoside-diphosphate kinase
   ATP + dCDP → ADP + dCTP  (cytosol)
   Genes: (FisN_38Lh022 and FisN_38Hh022) or (FisN_9Hh351 and FisN_9Lh351) or (FisN_1Hh336 and FisN_1Lh336) or (FisN_5Lh470 and FisN_5Hh470) or (FisN_1Hh202 and FisN_1Lh202) or (FisN_11Hh021 and FisN_11Lh021) or (FisN_22Hu103 and FisN_3Lu215) or (FisN_2Hh595 and FisN_2Lh595) or (FisN_6Hh065 and FisN_6Lh065) or (FisN_5Hu070) or (FisN_5Hh116 and FisN_5Lh116) or (FisN_11Hh021 and FisN_22Hu103 and FisN_3Lu215 and FisN_11Lh021) or (FisN_2Lh595 and FisN_1Hh202 and FisN_1Lh202 and FisN_2Hh595) or (FisN_1Hh100 and FisN_1Lh100)

Genes: FisN_38Lh022, FisN_38Hh022, FisN_9Hh351, FisN_9Lh351, FisN_1Hh336, FisN_1Lh336, FisN_5Lh470, FisN_5Hh470, FisN_1Hh202, FisN_1Lh202, FisN_11Hh021, FisN_11Lh021, FisN_22Hu103, FisN_3Lu215, FisN_2Hh595, FisN_2Lh595, FisN_6Hh065, FisN_6Lh065, FisN_5Hu070, FisN_5Hh116, FisN_5Lh116, FisN_1Hh100, FisN_1Lh100, FisN_10Hh023, FisN_10Lh023, FisN_22Lh127, FisN_22Hh127